A KEGG organism pathway
Organism: Peribacillus psychrosaccharolyticus (Prokaryotes > Bacteria > Bacilli > Peribacillus)
Derived from the reference map by orthology, which does not show that the pathway is active here.

[Reaction sequence 1]
1. D-Galactose <=> alpha-D-Galactose (R10619, EC 5.1.3.3). Catalysed by aldose 1-epimerase: I6J18_08630.
2. alpha-D-Galactose => alpha-D-Galactose 1-phosphate. ATP + alpha-D-Galactose <=> ADP + alpha-D-Galactose 1-phosphate (R01092, EC 2.7.1.6). Catalysed by galactokinase: I6J18_14915.
3. alpha-D-Galactose 1-phosphate + UDP-glucose <=> UDP-alpha-D-galactose + D-Glucose 1-phosphate. UDP-glucose + alpha-D-Galactose 1-phosphate <=> D-Glucose 1-phosphate + UDP-alpha-D-galactose (R00955, EC 2.7.7.12). Catalysed by UDPglucose--hexose-1-phosphate uridylyltransferase: galT (I6J18_14925).
4. UDP-alpha-D-galactose <=> UDP-glucose. UDP-glucose <=> UDP-alpha-D-galactose (R00291, EC 5.1.3.2). Catalysed by UDP-glucose 4-epimerase: galE (I6J18_02055), galE (I6J18_14920), galE (I6J18_19535).

[Further reactions]
- D-Tagatose 6-phosphate <=> D-Tagatose 1,6-bisphosphate. D-Tagatose 6-phosphate + ATP <=> D-Tagatose 1,6-bisphosphate + ADP (R03236, EC 2.7.1.11). Catalysed by 6-phosphofructokinase 1: pfkA (I6J18_18545).
- D-Tagatose 6-phosphate <=> D-Tagatose 1,6-bisphosphate. CTP + D-Tagatose 6-phosphate <=> CDP + D-Tagatose 1,6-bisphosphate (R03237, EC 2.7.1.11). Catalysed by 6-phosphofructokinase 1: pfkA.
- D-Tagatose 6-phosphate <=> D-Tagatose 1,6-bisphosphate. UTP + D-Tagatose 6-phosphate <=> UDP + D-Tagatose 1,6-bisphosphate (R03238, EC 2.7.1.11). Catalysed by 6-phosphofructokinase 1: pfkA.
- D-Tagatose 6-phosphate <=> D-Tagatose 1,6-bisphosphate. ITP + D-Tagatose 6-phosphate <=> IDP + D-Tagatose 1,6-bisphosphate (R03239, EC 2.7.1.11). Catalysed by 6-phosphofructokinase 1: pfkA.
- D-Galactose <=> D-Tagatose (R13545, EC 5.3.1.4). Catalysed by L-arabinose isomerase: araA (I6J18_09150).
- alpha-D-Glucose <=> alpha-D-Glucose 6-phosphate. ATP + alpha-D-Glucose <=> ADP + alpha-D-Glucose 6-phosphate (R01786, EC 2.7.1.2). Catalysed by glucokinase: I6J18_19805, I6J18_20640.
- Galactan => D-Galactose. Galactan + H2O <=> D-Galactose + Galactan (R01105, EC 3.2.1.23). Catalysed by beta-galactosidase: I6J18_00300.
- alpha-D-Galactosyl-(1->3)-1D-myo-inositol <=> D-Galactose + myo-Inositol. alpha-D-Galactosyl-(1->3)-1D-myo-inositol + H2O <=> myo-Inositol + D-Galactose (R01194, EC 3.2.1.22). Catalysed by alpha-galactosidase: I6J18_08825; alpha-galactosidase: I6J18_05240.
- Raffinose => Sucrose. Raffinose + H2O <=> D-Galactose + Sucrose (R01103, EC 3.2.1.22). Catalysed by alpha-galactosidase: I6J18_08825; alpha-galactosidase: I6J18_05240.
- Sucrose => D-Glucose + D-Fructose. Sucrose + H2O <=> D-Fructose + D-Glucose (R00801, EC 3.2.1.10, 3.2.1.20). Catalysed by oligo-1,6-glucosidase: I6J18_18460; alpha-glucosidase: I6J18_09725.
- Melibiose => D-Galactose + D-Glucose. Melibiose + H2O <=> D-Galactose + D-Glucose (R01101, EC 3.2.1.22). Catalysed by alpha-galactosidase: I6J18_08825; alpha-galactosidase: I6J18_05240.
- Stachyose => D-Galactose + Raffinose. Stachyose + H2O <=> Raffinose + D-Galactose (R03634, EC 3.2.1.22). Catalysed by alpha-galactosidase: I6J18_08825; alpha-galactosidase: I6J18_05240.
- D-Gal alpha 1->6D-Gal alpha 1->6D-Glucose => Melibiose + D-Galactose. D-Gal alpha 1->6D-Gal alpha 1->6D-Glucose + H2O <=> D-Galactose + Melibiose (R05549, EC 3.2.1.22). Catalysed by alpha-galactosidase: I6J18_08825; alpha-galactosidase: I6J18_05240.
- D-Glucose 1-phosphate <=> UDP-glucose. UTP + D-Glucose 1-phosphate <=> Diphosphate + UDP-glucose (R00289, EC 2.7.7.9). Catalysed by UTP--glucose-1-phosphate uridylyltransferase: galU (I6J18_02025), I6J18_03560, galU (I6J18_19375), galU (I6J18_19495), galU (I6J18_19550).
- D-Glucose 1-phosphate <=> alpha-D-Glucose 6-phosphate (R00959, EC 5.4.2.2). Catalysed by phosphoglucomutase: I6J18_10455.
- 3-beta-D-Galactosyl-sn-glycerol <=> Glycerol + D-Galactose. 3-beta-D-Galactosyl-sn-glycerol + H2O <=> D-Galactose + Glycerol (R01104, EC 3.2.1.22). Catalysed by alpha-galactosidase: I6J18_08825; alpha-galactosidase: I6J18_05240.
- Epimelibiose <=> D-Mannose + D-Galactose. Epimelibiose + H2O <=> D-Mannose + D-Galactose (R01329, EC 3.2.1.22). Catalysed by alpha-galactosidase: I6J18_08825; alpha-galactosidase: I6J18_05240.
- Melibiitol <=> D-Sorbitol + D-Galactose. Melibiitol + H2O <=> D-Sorbitol + D-Galactose (R02926, EC 3.2.1.22). Catalysed by alpha-galactosidase: I6J18_08825; alpha-galactosidase: I6J18_05240.

[Compounds on the reference map, across all species]
UDP-glucose; D-Glucose; UDP-alpha-D-galactose; D-Fructose 6-phosphate; Sucrose; D-Fructose; D-Glucose 1-phosphate; Glycerone phosphate; Glycerol; D-Glyceraldehyde 3-phosphate; D-Galactose; myo-Inositol; D-Mannose; Lactose; alpha-D-Glucose; alpha-D-Galactose 1-phosphate; Raffinose; D-Glyceraldehyde; alpha-D-Glucose 6-phosphate; D-Sorbitol; D-Tagatose; D-Galactonate; alpha-D-Galactose; D-Tagatose 6-phosphate; D-Galactose 6-phosphate; N-Acetyl-D-galactosamine; 2-Dehydro-3-deoxy-D-galactonate; alpha-D-Galactosyl-(1->3)-1D-myo-inositol; 2-Dehydro-3-deoxy-6-phospho-D-galactonate; Stachyose; Galactitol; D-Galactosamine; D-Galactono-1,5-lactone; D-Galactono-1,4-lactone; UDP-alpha-D-galactofuranose; D-Tagatose 1,6-bisphosphate; Lactose 6'-phosphate; Melibiitol; Epimelibiose; 3-beta-D-Galactosyl-sn-glycerol; Melibiose; D-Gal alpha 1->6D-Gal alpha 1->6D-Glucose; Galactan; Galactitol 1-phosphate; N-Acetyl-D-galactosamine 6-phosphate; D-Galactosamine 6-phosphate

Name of this pathway: Galactose metabolism - Peribacillus psychrosaccharolyticus
KEGG pathway ppsr00052
Class: Metabolism > Carbohydrate metabolism

[Modules complete in this genome]
- Galactose degradation, Leloir pathway, galactose => alpha-D-glucose-1P (M00632)
- UDP-Gal biosynthesis, Gal => UDP-Gal (M00554)

[Related pathways]
- Glycolysis / Gluconeogenesis; Pentose phosphate pathway; Pentose and glucuronate interconversions; Fructose and mannose metabolism; Amino sugar and nucleotide sugar metabolism
